Pyridoxine 5'-phosphate biosynthesis in Candidatus Thioglobus autotrophicus

Class: Cofactor biosynthesis. Proteins placed by automatic annotation (unreviewed entries).

Sub-pathway: pyridoxine 5'-phosphate from D-erythrose 4-phosphate
Step 2 of 5: 4-phosphoerythronate dehydrogenase (EC 1.1.1.290). Genes: pdxB (SP60_06845, A0A0M4PLB6)
  4-phospho-D-erythronate + NAD(+) = (R)-3-hydroxy-2-oxo-4-phosphooxybutanoate + NADH + H(+) [RHEA:18829]
Step 3 of 5: phosphoserine transaminase (EC 2.6.1.52). Genes: serC (SP60_07260, A0A0M4NUJ0)
  4-(phosphooxy)-L-threonine + 2-oxoglutarate = (R)-3-hydroxy-2-oxo-4-phosphooxybutanoate + L-glutamate [RHEA:16573]
  O-phospho-L-serine + 2-oxoglutarate = 3-phosphooxypyruvate + L-glutamate [RHEA:14329]
Step 5 of 5: pyridoxine 5'-phosphate synthase (EC 2.6.99.2). Genes: pdxJ (SP60_07370, A0A0M4NY06)
  3-amino-2-oxopropyl phosphate + 1-deoxy-D-xylulose 5-phosphate = pyridoxine 5'-phosphate + phosphate + 2 H2O + H(+) [RHEA:15265]
